MapMan bin: DNA damage response > nucleotide excision repair (NER) > transcription-coupled nucleotide excision repair (TC-NER) > deubiquitinase (UBP12-13)
Species: Miscanthus sinensis
Database: MapMan bin assignment (PLAZA 5.0)
Identifier: 14.6.2.3
Parent bin: DNA damage response > nucleotide excision repair (NER) > transcription-coupled nucleotide excision repair (TC-NER)

Genes assigned to this bin (10):
- Misin03G004700
- Misin03G006900
- Misin04G394900
- Misin05G286600
- Misin06G277900
- Misin09G162500
- Misin10G136700
- Misin10G169100
- Misin14G090700
- Misin15G112000
